RNA biosynthesis > RNA polymerase II-dependent transcription > transcription termination > helicase (SEN1)
Coffea canephora, MapMan bin assignment (PLAZA 5.0)

Identifier: 15.3.6.1
Parent bin: RNA biosynthesis > RNA polymerase II-dependent transcription > transcription termination

Genes assigned to this bin (1):
- Cc04_g00080
